# Arabinogalactan biosynthesis - Mycobacterium - Saccharothrix isguenensis
KEGG pathway sisg00572
Organism: Saccharothrix isguenensis (Prokaryotes > Bacteria > Actinomycetota > Saccharothrix)
Derived from the reference map by orthology, which does not show that the pathway is active here.
Only part of this genome's gene assignments is listed here.
Class: Metabolism > Glycan biosynthesis and metabolism

## Reactions
Rhamnosyl-N-acetyl-glucosaminyl-decaprenyl diphosphate + UDP-alpha-D-galactofuranose => Glycolipid 3. UDP-alpha-D-galactofuranose + Rhamnosyl-N-acetyl-glucosaminyl-decaprenyl diphosphate <=> UDP + Glycolipid 3 (R12078, EC 2.4.1.287). Catalysed by rhamnopyranosyl-N-acetylglucosaminyl-diphospho-decaprenol beta-1,3/1,4-galactofuranosyltransferase: glfT1 (ACRAKI_00760).
Glycolipid 3 => Glycolipid 4. UDP-alpha-D-galactofuranose + Glycolipid 3 <=> UDP + Glycolipid 4 (R12079, EC 2.4.1.287). Catalysed by rhamnopyranosyl-N-acetylglucosaminyl-diphospho-decaprenol beta-1,3/1,4-galactofuranosyltransferase: glfT1.
